# Homologous recombination - Novosphingobium decolorationis
KEGG pathway ndr03440
Organism: Novosphingobium decolorationis (Prokaryotes > Bacteria > Alphaproteobacteria > Novosphingobium)
Genes are placed on KEGG's reference pathway by orthology. The organism may not use every step.
Only part of this genome's gene assignments is listed here.
Class: Genetic Information Processing > Replication and repair

## Genes
- pnp (HT578_11400): polyribonucleotide nucleotidyltransferase [K00962; EC 2.7.7.8]
- ruvC (HT578_15990): crossover junction endodeoxyribonuclease RuvC [K01159; EC 3.1.21.10]
- HT578_05145: replicative DNA helicase [K02314; EC 5.6.2.3]
- HT578_01160: DNA primase [K02316; EC 2.7.7.101]
- polA (HT578_15140): DNA polymerase I [K02335; EC 2.7.7.7]
- dnaE (HT578_21040): DNA polymerase III subunit alpha [K02337; EC 2.7.7.7]
- HT578_20685: DNA polymerase III subunit beta [K02338; EC 2.7.7.7]
- HT578_20065: DNA polymerase III subunit chi [K02339; EC 2.7.7.7]
- HT578_12355: DNA polymerase III subunit delta [K02340; EC 2.7.7.7]
- HT578_01935: DNA polymerase III subunit [K02341; EC 2.7.7.7]
- dnaQ (HT578_12880): DNA polymerase III subunit epsilon [K02342; EC 2.7.7.7]
- HT578_14480: DNA polymerase III subunit epsilon [K02342; EC 2.7.7.7]
- HT578_20515: DNA polymerase III subunit gamma/tau [K02343; EC 2.7.7.7]
- ssb (HT578_05305): single-stranded DNA-binding protein [K03111]
- ruvB (HT578_16005): Holliday junction branch migration DNA helicase RuvB [K03551; EC 5.6.2.4]
- recA (HT578_04465): recombination protein RecA [K03553]
- recF (HT578_05780): DNA replication and repair protein RecF [K03629]
- recN (HT578_20870): DNA repair protein RecN (Recombination protein N) [K03631]
- recQ (HT578_16035): DNA helicase RecQ [K03654; EC 5.6.2.4]
- recG (HT578_04035): ATP-dependent DNA helicase RecG [K03655; EC 5.6.2.4]
- HT578_16550: ATP-dependent helicase [K03657; EC 5.6.2.4]
- HT578_21130: UvrD-helicase domain-containing protein [K03657; EC 5.6.2.4]
- HT578_03195: primosomal protein N' [K04066; EC 5.6.2.4]
- recR (HT578_03495): recombination protein RecR [K06187]
- recJ (HT578_00960): single-stranded-DNA-specific exonuclease [K07462; EC 3.1.-.-]
- addA (HT578_04180): double-strand break repair helicase AddA [K16898; EC 5.6.2.4, 3.1.-.-]
- addB (HT578_04185): double-strand break repair protein AddB [K16899; EC 5.6.2.4, 3.1.-.-]
